Organism: Flexivirga caeni. Proteins placed by automatic annotation (unreviewed entries).

Sub-pathway: XMP from IMP
Step 1 of 1: IMP dehydrogenase (EC 1.1.1.205). Genes: guaB (EFY87_09650, A0A3M9M9J2)
  IMP + NAD(+) + H2O = XMP + NADH + H(+) [RHEA:11708]

Pathway: XMP biosynthesis via de novo pathway (purine metabolism) in Flexivirga caeni.
